# Kribbella sp. GL6

Carbohydrate-active enzymes of this genome, by CAZy family (locus or protein name [GenBank protein]).
Taxonomy ID: 3419765
Lineage: cellular organisms; Bacteria; Bacillati; Actinomycetota; Actinomycetes; Propionibacteriales; Kribbellaceae; Kribbella; unclassified Kribbella
Glycoside Hydrolases (GH) in 217 proteins; GlycosylTransferases (GT) in 60 proteins; Polysaccharide Lyases (PL) in 12 proteins; Carbohydrate Esterases (CE) in 23 proteins; Carbohydrate-Binding Modules (CBM) in 59 proteins

GH1 (3): ACQHIV_25035 [XTM32321.1]; ACQHIV_40935 [XTM35378.1]; ACQHIV_11950 [XTM37918.1]
GH2 (8): ACQHIV_00725 [XTM35741.1]; ACQHIV_26125 [XTM32534.1]; ACQHIV_27250 [XTM32747.1]; ACQHIV_10905 [XTM37723.1]; ACQHIV_40910 [XTM35373.1]; ACQHIV_16590 [XTM38807.1]; ACQHIV_33595 [XTM33957.1]; ACQHIV_00860 [XTM35768.1]
GH3 (6): ACQHIV_36215 [XTM34463.1]; ACQHIV_06890 [XTM36946.1]; ACQHIV_16315 (NagZ) [XTM38755.1]; ACQHIV_06920 [XTM36952.1]; ACQHIV_10415 [XTM37627.1]; ACQHIV_25845 [XTM32479.1]
GH4 (5): ACQHIV_02515 [XTM36089.1]; ACQHIV_22260 (MelA) [XTM31777.1]; ACQHIV_03265 [XTM36235.1]; ACQHIV_03165 [XTM36215.1]; ACQHIV_24210 [XTM32163.1]
GH5 (4): ACQHIV_40925 [XTM35376.1]; ACQHIV_08050 [XTM37173.1]; ACQHIV_04060 [XTM36389.1]; ACQHIV_41875 [XTM35562.1]
GH5+CBM32 (1): ACQHIV_00715 [XTM35739.1]
GH6 (1): ACQHIV_36560 [XTM34531.1]
GH12 (1): ACQHIV_36265 [XTM34473.1]
GH13 (8): ACQHIV_01550 [XTM35905.1]; ACQHIV_11135 [XTM37765.1]; ACQHIV_01505 (TreS) [XTM35896.1]; ACQHIV_32575 [XTM33766.1]; ACQHIV_25140 [XTM32342.1]; ACQHIV_23830 [XTM32088.1]; ACQHIV_26595 (TreY) [XTM32626.1]; ACQHIV_16305 [XTM38753.1]
GH13+CBM48+GH13 (1): ACQHIV_15040 (PulA) [XTM38514.1]
GH15 (2): ACQHIV_14680 [XTM38444.1]; ACQHIV_12615 [XTM38048.1]
GH16 (1): ACQHIV_21240 [XTM31574.1]
GH16+CBM13 (2): ACQHIV_24720 [XTM32263.1]; ACQHIV_40975 [XTM35386.1]
GH16+CBM6 (1): ACQHIV_12550 [XTM38035.1]
GH18 (3): ACQHIV_40820 [XTM35355.1]; ACQHIV_31995 [XTM33656.1]; ACQHIV_18655 [XTM39204.1]
GH18+CBM12 (1): ACQHIV_27435 [XTM32784.1]
GH19 (1): ACQHIV_06120 [XTM36795.1]
GH20 (5): ACQHIV_04805 [XTM36537.1]; ACQHIV_08930 [XTM37341.1]; ACQHIV_40920 [XTM35375.1]; ACQHIV_34225 [XTM34081.1]; ACQHIV_04815 [XTM36539.1]
GH20+CBM62 (1): ACQHIV_19220 [XTM39312.1]
GH23 (1): ACQHIV_02435 (fragment) [XTM36074.1]
GH25 (1): ACQHIV_25275 [XTM32368.1]
GH27 (2): ACQHIV_25210 [XTM32355.1]; ACQHIV_07550 [XTM37077.1]
GH27+CBM35 (1): ACQHIV_16745 [XTM38838.1]
GH28 (6): ACQHIV_19745 [XTM39416.1]; ACQHIV_00835 [XTM35763.1]; ACQHIV_00830 [XTM35762.1]; ACQHIV_00845 [XTM35765.1]; ACQHIV_00790 (fragment) [XTM35754.1]; ACQHIV_00840 [XTM35764.1]
GH29 (5): ACQHIV_40190 [XTM35232.1]; ACQHIV_33110 [XTM33871.1]; ACQHIV_04065 [XTM36390.1]; ACQHIV_17540 [XTM38991.1]; ACQHIV_05490 [XTM36672.1]
GH30+CBM13 (1): ACQHIV_40980 [XTM35387.1]
GH30+CBM32 (1): ACQHIV_30725 [XTM33406.1]
GH30+CBM6 (1): ACQHIV_24365 [XTM32193.1]
GH31 (1): ACQHIV_05830 (YicI) [XTM36739.1]
GH31+CBM51 (1): ACQHIV_27280 [XTM32753.1]
GH32 (4): ACQHIV_16045 [XTM38707.1]; ACQHIV_21970 [XTM31719.1]; ACQHIV_01005 [XTM35797.1]; ACQHIV_21995 [XTM31724.1]
GH32+CBM38+CBM38+GH32 (1): ACQHIV_22000 [XTM31725.1]
GH33 (6): ACQHIV_40870 [XTM35365.1]; ACQHIV_05700 [XTM36714.1]; ACQHIV_16930 [XTM38872.1]; ACQHIV_36750 [XTM34569.1]; ACQHIV_04765 [XTM36529.1]; ACQHIV_00770 [XTM35750.1]
GH35 (2): ACQHIV_25555 [XTM32424.1]; ACQHIV_19855 [XTM39438.1]
GH36 (5): ACQHIV_06520 [XTM36874.1]; ACQHIV_38455 [XTM34897.1]; ACQHIV_21465 [XTM31619.1]; ACQHIV_14870 [XTM38481.1]; ACQHIV_05455 [XTM36665.1]
GH38 (2): ACQHIV_25920 [XTM32494.1]; ACQHIV_39790 [XTM35154.1]
GH39 (4): ACQHIV_40215 [XTM35237.1]; ACQHIV_26390 [XTM32585.1]; ACQHIV_40060 [XTM35206.1]; ACQHIV_19340 [XTM39336.1]
GH39+CBM9 (2): ACQHIV_22010 [XTM31727.1]; ACQHIV_24710 [XTM32261.1]
GH42 (4): ACQHIV_00855 [XTM35767.1]; ACQHIV_24705 [XTM32260.1]; ACQHIV_07915 [XTM37148.1]; ACQHIV_05835 [XTM36740.1]
GH43 (9): ACQHIV_30255 [XTM33318.1]; ACQHIV_21965 [XTM31718.1]; ACQHIV_30940 (fragment) [XTM39734.1]; ACQHIV_19830 [XTM39433.1]; ACQHIV_06985 [XTM36965.1]; ACQHIV_10975 [XTM37734.1]; ACQHIV_30250 [XTM33317.1]; ACQHIV_05495 [XTM36673.1]; ACQHIV_32995 [XTM33848.1]
GH43+CBM13 (1): ACQHIV_40345 [XTM35263.1]
GH43+CBM35 (1): ACQHIV_13685 [XTM38255.1]
GH46 (1): ACQHIV_00300 [XTM35657.1]
GH51 (5): ACQHIV_10775 [XTM37697.1]; ACQHIV_30260 [XTM33319.1]; ACQHIV_20320 [XTM39529.1]; ACQHIV_04845 [XTM36545.1]; ACQHIV_26560 [XTM32619.1]
GH64 (1): ACQHIV_39440 [XTM35085.1]
GH65 (1): ACQHIV_05795 [XTM36733.1]
GH67 (2): ACQHIV_36235 (fragment) [XTM34467.1]; ACQHIV_10980 [XTM37735.1]
GH76 (3): ACQHIV_23125 [XTM31947.1]; ACQHIV_22090 [XTM31743.1]; ACQHIV_15915 [XTM38681.1]
GH77 (1): ACQHIV_18640 (MalQ) [XTM39201.1]
GH78 (5): ACQHIV_16100 [XTM38716.1]; ACQHIV_00810 [XTM35758.1]; ACQHIV_05100 [XTM36595.1]; ACQHIV_20930 [XTM31514.1]; ACQHIV_09350 [XTM37421.1]
GH84 (1): ACQHIV_03870 [XTM36352.1]
GH84+CBM32+CBM32 (1): ACQHIV_05510 [XTM36676.1]
GH85 (1): ACQHIV_21955 [XTM31716.1]
GH87 (1): ACQHIV_27650 [XTM39716.1]
GH87+CBM32+CBM32 (1): ACQHIV_21950 [XTM31715.1]
GH92 (2): ACQHIV_00125 [XTM39609.1]; ACQHIV_13140 [XTM38149.1]
GH92+CBMnc (1): ACQHIV_39775 [XTM35151.1]
GH95 (4): ACQHIV_00890 [XTM35774.1]; ACQHIV_17810 [XTM39043.1]; ACQHIV_20140 [XTM39494.1]; ACQHIV_05470 [XTM36668.1]
GH101+CBM32 (1): ACQHIV_21155 [XTM31557.1]
GH106 (2): ACQHIV_19550 [XTM39378.1]; ACQHIV_08415 [XTM37239.1]
GH111 (1): ACQHIV_09620 (fragment) [XTM37475.1]
GH114 (1): ACQHIV_22235 [XTM31772.1]
GH116 (2): ACQHIV_33760 [XTM33990.1]; ACQHIV_32140 [XTM33684.1]
GH123 (4): ACQHIV_41550 [XTM35498.1]; ACQHIV_07875 [XTM37140.1]; ACQHIV_03985 [XTM36374.1]; ACQHIV_03980 [XTM36373.1]
GH123+CBM66+CBM32+CBM32 (1): ACQHIV_26845 [XTM32674.1]
GH125 (1): ACQHIV_06530 [XTM36876.1]
GH127 (3): ACQHIV_00730 [XTM35742.1]; ACQHIV_35415 [XTM34310.1]; ACQHIV_16010 [XTM38700.1]
GH130 (2): ACQHIV_39810 [XTM35158.1]; ACQHIV_22210 [XTM31767.1]
GH140 (1): ACQHIV_28545 [XTM32990.1]
GH141 (3): ACQHIV_00930 [XTM35782.1]; ACQHIV_05000 [XTM36576.1]; ACQHIV_00935 [XTM35783.1]
GH154 (3): ACQHIV_17515 [XTM38986.1]; ACQHIV_04930 [XTM36562.1]; ACQHIV_11550 [XTM37847.1]
GH163 (3): ACQHIV_04820 [XTM36540.1]; ACQHIV_20965 [XTM31521.1]; ACQHIV_04810 [XTM36538.1]
GH171 (2): ACQHIV_36210 [XTM34462.1]; ACQHIV_01275 [XTM35850.1]
GH172 (5): ACQHIV_39840 [XTM35164.1]; ACQHIV_40355 [XTM35265.1]; ACQHIV_08100 [XTM37183.1]; ACQHIV_14685 [XTM38445.1]; ACQHIV_29910 [XTM33251.1]
GH172+CBM84 (1): ACQHIV_20615 [XTM39587.1]
GH176 (1): ACQHIV_10390 [XTM37622.1]
GH183 (2): ACQHIV_10130 [XTM37575.1]; ACQHIV_04990 [XTM36574.1]
GH183+CBMnc (1): ACQHIV_28530 [XTM32987.1]
GH184 (2): ACQHIV_39755 [XTM35147.1]; ACQHIV_16620 [XTM38813.1]
GHnc (14): ACQHIV_02430 [XTM36073.1]; ACQHIV_21350 [XTM31596.1]; ACQHIV_26680 [XTM32643.1]; ACQHIV_39785 [XTM35153.1]; ACQHIV_37675 [XTM39756.1]; ACQHIV_15280 [XTM38557.1]; ACQHIV_20565 [XTM39577.1]; ACQHIV_20545 [XTM39573.1]; ACQHIV_03365 [XTM36255.1]; ACQHIV_03375 [XTM36257.1]; ACQHIV_34570 [XTM34150.1]; ACQHIV_15285 (fragment) [XTM38558.1]; ACQHIV_38505 [XTM34907.1]; ACQHIV_00785 [XTM35753.1]
GT1 (1): ACQHIV_32750 [XTM33801.1]
GT2 (18): ACQHIV_07865 [XTM37138.1]; ACQHIV_22475 [XTM31819.1]; ACQHIV_27585 [XTM32814.1]; ACQHIV_29455 [XTM33163.1]; ACQHIV_42015 [XTM35590.1]; ACQHIV_03135 [XTM36209.1]; ACQHIV_32825 [XTM33816.1]; ACQHIV_05895 [XTM36751.1]; ACQHIV_22585 [XTM31840.1]; ACQHIV_15455 [XTM38592.1]; ACQHIV_31005 [XTM33459.1]; ACQHIV_27570 [XTM32811.1]; ACQHIV_17650 [XTM39013.1]; ACQHIV_26760 [XTM32658.1]; ACQHIV_27485 [XTM32794.1]; ACQHIV_26900 [XTM32684.1]; ACQHIV_25105 [XTM32335.1]; ACQHIV_19805 [XTM39428.1]
GT4 (19): ACQHIV_14905 [XTM38488.1]; ACQHIV_27980 [XTM32886.1]; ACQHIV_25425 (MshA) [XTM32398.1]; ACQHIV_13145 [XTM38150.1]; ACQHIV_15405 [XTM38582.1]; ACQHIV_05855 [XTM36744.1]; ACQHIV_15555 [XTM38612.1]; ACQHIV_00110 [XTM35624.1]; ACQHIV_15255 [XTM38552.1]; ACQHIV_27925 [XTM32876.1]; ACQHIV_23435 [XTM32009.1]; ACQHIV_07630 [XTM37093.1]; ACQHIV_11605 [XTM37858.1]; ACQHIV_27930 [XTM32877.1]; ACQHIV_15275 [XTM38556.1]; ACQHIV_39955 (GlgA) [XTM35185.1]; ACQHIV_36895 [XTM34596.1]; ACQHIV_15520 [XTM38605.1]; ACQHIV_23430 [XTM32008.1]
GT20 (1): ACQHIV_24070 [XTM39701.1]
GT26 (1): ACQHIV_15340 [XTM38569.1]
GT28 (1): ACQHIV_14500 (MurG) [XTM38410.1]
GT35 (1): ACQHIV_01555 (GlgP) [XTM35906.1]
GT39 (1): ACQHIV_38415 [XTM39759.1]
GT51 (5): ACQHIV_07095 [XTM36987.1]; ACQHIV_30950 [XTM33448.1]; ACQHIV_27835 [XTM32859.1]; ACQHIV_06815 [XTM36931.1]; ACQHIV_05515 [XTM36677.1]
GT87 (3): ACQHIV_32405 [XTM33733.1]; ACQHIV_04900 [XTM36556.1]; ACQHIV_22145 [XTM31754.1]
GT97 (1): ACQHIV_26765 [XTM39711.1]
GT119 (3): ACQHIV_30170 [XTM33301.1]; ACQHIV_14505 (FtsW) [XTM38411.1]; ACQHIV_18260 (RodA) [XTM39129.1]
GTnc (4): ACQHIV_27600 [XTM32817.1]; ACQHIV_21060 [XTM31538.1]; ACQHIV_27975 [XTM32885.1]; ACQHIV_27965 [XTM32883.1]
PL1+CBM108 (1): ACQHIV_00735 [XTM35743.1]
PL6 (2): ACQHIV_09300 [XTM37411.1]; ACQHIV_09310 [XTM37413.1]
PL8 (2): ACQHIV_32035 [XTM33664.1]; ACQHIV_17550 [XTM38993.1]
PL12 (1): ACQHIV_15535 [XTM38608.1]
PL27 (1): ACQHIV_01090 [XTM35814.1]
PL31 (1): ACQHIV_21685 [XTM31662.1]
PL33 (1): ACQHIV_05995 [XTM36771.1]
PLnc (3): ACQHIV_33260 [XTM33893.1]; ACQHIV_18415 [XTM39688.1]; ACQHIV_07410 [XTM37049.1]
CE3+CBM35 (1): ACQHIV_34340 [XTM34104.1]
CE4 (8): ACQHIV_41680 [XTM35524.1]; ACQHIV_41685 [XTM35525.1]; ACQHIV_21115 [XTM31549.1]; ACQHIV_29920 [XTM33253.1]; ACQHIV_07870 [XTM37139.1]; ACQHIV_39455 [XTM35088.1]; ACQHIV_03130 [XTM36208.1]; ACQHIV_24460 [XTM32212.1]
CE4+GT2 (1): ACQHIV_26610 [XTM32629.1]
CE7 (3): ACQHIV_17050 [XTM38896.1]; ACQHIV_05785 [XTM36731.1]; ACQHIV_29035 [XTM33086.1]
CE9 (2): ACQHIV_37155 (NagA) [XTM34648.1]; ACQHIV_05610 [XTM36696.1]
CE14 (2): ACQHIV_39720 (MshB) [XTM35140.1]; ACQHIV_39175 (McA) [XTM35033.1]
CE15 (1): ACQHIV_21345 (fragment) [XTM31595.1]
CEnc (3): ACQHIV_17045 [XTM38895.1]; ACQHIV_03010 [XTM36184.1]; ACQHIV_04905 [XTM36557.1]
CEnc+CE8 (1): ACQHIV_00820 [XTM35760.1]
CBM2+GH18 (1): ACQHIV_27440 [XTM32785.1]
CBM5 (1): ACQHIV_07335 [XTM37034.1]
CBM13 (2): ACQHIV_28460 [XTM32973.1]; ACQHIV_29840 [XTM33237.1]
CBM13+CBM13 (1): ACQHIV_41910 [XTM35569.1]
CBM13+GH18 (1): ACQHIV_40985 [XTM35388.1]
CBM16 (1): ACQHIV_16725 [XTM38834.1]
CBM16+GH18 (1): ACQHIV_27470 [XTM32791.1]
CBM32 (5): ACQHIV_19120 [XTM39292.1]; ACQHIV_38465 (fragment) [XTM34899.1]; ACQHIV_10075 [XTM37564.1]; ACQHIV_20305 [XTM39527.1]; ACQHIV_25045 [XTM32323.1]
CBM32+GH92+CBM32 (1): ACQHIV_30960 [XTM33450.1]
CBM35 (1): ACQHIV_17870 [XTM39053.1]
CBM38+CBM38+GH116 (1): ACQHIV_07420 [XTM37051.1]
CBM47+CBM13+CBM13 (1): ACQHIV_24925 [XTM32300.1]
CBM48+GH13 (4): ACQHIV_01495 (GlgB) [XTM35894.1]; ACQHIV_01615 (GlgX) [XTM39613.1]; ACQHIV_26600 (GlgX) [XTM32627.1]; ACQHIV_26590 (TreZ) [XTM32625.1]
CBM50 (1): ACQHIV_22180 [XTM31761.1]
CBM50+CBM50+GH23 (1): ACQHIV_14665 [XTM38441.1]
CBM50+GHnc (1): ACQHIV_33650 [XTM33968.1]
CBM67+GH78 (1): ACQHIV_37975 [XTM34808.1]
CBM85+GH10+CBM16+CBM22 (1): ACQHIV_10340 [XTM37612.1]
CBMnc (2): ACQHIV_27870 [XTM32865.1]; ACQHIV_16865 [XTM38859.1]
CBMnc+CBMnc (1): ACQHIV_39780 [XTM35152.1]